Phospholipid metabolism in Atopomonas hussainii

Class: Lipid metabolism. Proteins placed by automatic annotation (unreviewed entries).

Member: acyl phosphate:glycerol-3-phosphate acyltransferase (EC 2.3.1.275). Genes: plsY (SAMN05216214_11333, A0A1H7QQW5)
  an acyl phosphate + sn-glycerol 3-phosphate = a 1-acyl-sn-glycero-3-phosphate + phosphate [RHEA:34075]
Member: phosphate acyltransferase (EC 2.3.1.274). Genes: plsX (SAMN05216214_11945, A0A1H7SJT0)
  a fatty acyl-[ACP] + phosphate = an acyl phosphate + holo-[ACP] [RHEA:42292]
